AGORA2 Hafnia alvei BIDMC 31: Transport, periplasmatic (part 1 of 3)
Organism: Hafnia alvei BIDMC 31
459 reactions.
Reactions are grouped by the subsystem they have in other AGORA2 strains.

- (S)-propane-1,2-diol [extracellular] <=> (S)-propane-1,2-diol [periplasm]. (S)-propane-1,2-diol diffusion extracellular to periplasm, no gene assigned.
- (S)-propane-1,2-diol [periplasm] <=> (S)-propane-1,2-diol [cytoplasm]. S-Propane-1,2-diol facilitated transport, periplasmatic, no gene assigned.
- Propane-1,3-diol [extracellular] <=> Propane-1,3-diol [periplasm]. Propane-1,3-diol diffusion extracellular to periplasm, no gene assigned.
- Propane-1,3-diol [periplasm] <=> Propane-1,3-diol [cytoplasm]. 1,3-propanediol transporter via diffusion, periplasmatic, no gene assigned.
- 1,5-Diaminopentane [extracellular] <=> 1,5-Diaminopentane [periplasm]. 1,5-Diaminopentane diffusion extracellular to periplasm, no gene assigned.
- 1,5-Diaminopentane [cytoplasm] + proton [periplasm] + L-lysine [periplasm] <=> 1,5-Diaminopentane [periplasm] + proton [cytoplasm] + L-lysine [cytoplasm]. Lysine/Cadaverine antiporter, periplasmatic, no gene assigned.
- proton [periplasm] + L-lysine [periplasm] <=> proton [cytoplasm] + L-lysine [cytoplasm]. L-lysine reversible transport via proton symport, periplasmatic, no gene assigned.
- proton [periplasm] + L-lysine [cytoplasm] => proton [cytoplasm] + L-lysine [periplasm]. L-lysine transport out via proton antiport (cytoplasm to extracellular), periplasmatic, no gene assigned.
- L-lysine [extracellular] <=> L-lysine [periplasm]. L-lysine diffusion extracellular to periplasm, no gene assigned.
- ATP [cytoplasm] + Water [cytoplasm] + L-lysine [periplasm] => ADP [cytoplasm] + proton [cytoplasm] + L-lysine [cytoplasm] + hydrogenphosphate [cytoplasm]. L-lysine transport via ABC system, periplasmatic (EC 3.6.3.21), no gene assigned.
- 1,5-Diaminopentane [cytoplasm] => 1,5-Diaminopentane [periplasm]. 1,5-Diaminopentane (cadaverine) export, periplasmatic, no gene assigned.
- 2-Dehydro-3-deoxy-D-gluconate [extracellular] <=> 2-Dehydro-3-deoxy-D-gluconate [periplasm]. 2-Dehydro-3-deoxy-D-gluconate diffusion extracellular to periplasm, no gene assigned.
- 2-Dehydro-3-deoxy-D-gluconate [periplasm] + proton [periplasm] <=> 2-Dehydro-3-deoxy-D-gluconate [cytoplasm] + proton [cytoplasm]. 2-dehydro-3-deoxy-D-gluconate transport via proton symport, reversible, periplasmatic, no gene assigned.
- 2-Hydroxyphenylacetate [extracellular] <=> 2-Hydroxyphenylacetate [periplasm]. 2-Hydroxyphenylacetate diffusion extracellular to periplasm, no gene assigned.
- 2-Hydroxyphenylacetate [periplasm] + proton [periplasm] <=> 2-Hydroxyphenylacetate [cytoplasm] + proton [cytoplasm]. 2-Hydroxyphenylacetate transport in via proton symport reversible, periplasmatic, no gene assigned.
- (3,4-dihydroxyphenyl)acetate [extracellular] <=> (3,4-dihydroxyphenyl)acetate [periplasm]. (3,4-dihydroxyphenyl)acetate diffusion extracellular to periplasm, no gene assigned.
- (3,4-dihydroxyphenyl)acetate [periplasm] + proton [periplasm] <=> (3,4-dihydroxyphenyl)acetate [cytoplasm] + proton [cytoplasm]. (3,4-dihydroxyphenyl)acetate transport in via proton symport reversible, periplasmatic, no gene assigned.
- L-dopa [extracellular] <=> L-dopa [periplasm]. L-dopa diffusion extracellular to periplasm, no gene assigned.
- L-dopa [periplasm] + proton [periplasm] => L-dopa [cytoplasm] + proton [cytoplasm]. L-Dopa transport in via proton symport, periplasmatic, no gene assigned.
- 3-Hydroxyphenylacetate [extracellular] <=> 3-Hydroxyphenylacetate [periplasm]. 3-Hydroxyphenylacetate diffusion extracellular to periplasm, no gene assigned.
- 3-Hydroxyphenylacetate [periplasm] + proton [periplasm] <=> 3-Hydroxyphenylacetate [cytoplasm] + proton [cytoplasm]. 3-Hydroxyphenylacetate transport in via proton symport reversible, periplasmatic, no gene assigned.
- 3-methyl-2-oxopentanoate [extracellular] <=> 3-methyl-2-oxopentanoate [periplasm]. 3-methyl-2-oxopentanoate diffusion extracellular to periplasm, no gene assigned.
- 3-methyl-2-oxopentanoate [periplasm] + proton [periplasm] <=> 3-methyl-2-oxopentanoate [cytoplasm] + proton [cytoplasm]. 3-Methyl-2-oxopentanoate transport via proton symport reversible, periplasmatic, no gene assigned.
- 4-Aminobutanoate [extracellular] <=> 4-Aminobutanoate [periplasm]. 4-Aminobutanoate diffusion extracellular to periplasm, no gene assigned.
- 4-Aminobutanoate [periplasm] + proton [periplasm] <=> 4-Aminobutanoate [cytoplasm] + proton [cytoplasm]. Transport of 4-Aminobutyrate  via Proton Symport, Reversible, periplasmatic, no gene assigned.
- 4-Aminobenzoate [extracellular] <=> 4-Aminobenzoate [periplasm]. 4-Aminobenzoate diffusion extracellular to periplasm, no gene assigned.
- 4-Aminobenzoate [periplasm] + proton [periplasm] => 4-Aminobenzoate [cytoplasm] + proton [cytoplasm]. 4-aminobenzoic acid transport via proton symport, periplasmatic, no gene assigned.
- (4-hydroxyphenyl)acetaldehyde [extracellular] <=> (4-hydroxyphenyl)acetaldehyde [periplasm]. (4-hydroxyphenyl)acetaldehyde diffusion extracellular to periplasm, no gene assigned.
- (4-hydroxyphenyl)acetaldehyde [periplasm] + proton [periplasm] <=> (4-hydroxyphenyl)acetaldehyde [cytoplasm] + proton [cytoplasm]. (4-hydroxyphenyl)acetaldehyde transport in via proton symport reversible, periplasmatic, no gene assigned.
- 5-hydroxy-L-tryptophan [extracellular] <=> 5-hydroxy-L-tryptophan [periplasm]. 5-hydroxy-L-tryptophan diffusion extracellular to periplasm, no gene assigned.
- 5-hydroxy-L-tryptophan [periplasm] + proton [periplasm] => 5-hydroxy-L-tryptophan [cytoplasm] + proton [cytoplasm]. L-Dopa transport in via proton symport, periplasmatic, no gene assigned.
- L-arabinitol [extracellular] <=> L-arabinitol [periplasm]. L-arabinitol diffusion extracellular to periplasm, no gene assigned.
- L-arabinitol [periplasm] + proton [periplasm] <=> L-arabinitol [cytoplasm] + proton [cytoplasm]. L-Arabitol Transport in via Proton Symporter, periplasmatic, no gene assigned.
- Acetaldehyde [extracellular] <=> Acetaldehyde [periplasm]. acetaldehyde diffusion extracellular to periplasm, no gene assigned.
- Acetaldehyde [periplasm] <=> Acetaldehyde [cytoplasm]. Acetaldehyde Reversible Transport, periplasmatic, no gene assigned.
- N-acetyl-D-glucosamine [extracellular] <=> N-acetyl-D-glucosamine [periplasm]. N-acetyl-D-glucosamine diffusion extracellular to periplasm, no gene assigned.
- N-acetyl-D-glucosamine [periplasm] + Phosphoenolpyruvate [cytoplasm] => N-acetyl-D-glucosamine 6-phosphate(2-) [cytoplasm] + Pyruvate [cytoplasm]. N-Acetyl-D-glucosamine transport via PEP:Pyr PTS, periplasmatic, no gene assigned.
- (R)-Acetoin [extracellular] <=> (R)-Acetoin [periplasm]. (R)-Acetoin diffusion extracellular to periplasm, no gene assigned.
- (R)-Acetoin [periplasm] <=> (R)-Acetoin [cytoplasm]. R acetoin diffusion, periplasmatic, no gene assigned.
- Acetate [extracellular] <=> Acetate [periplasm]. acetate diffusion extracellular to periplasm, no gene assigned.
- Acetate [periplasm] <=> Acetate [cytoplasm]. acetate transporter, periplasmatic, no gene assigned.
- Adenosine [extracellular] <=> Adenosine [periplasm]. Adenosine diffusion extracellular to periplasm, no gene assigned.
- Adenosine [periplasm] + proton [periplasm] <=> Adenosine [cytoplasm] + proton [cytoplasm]. Adenosine Transport Cnt3, periplasmatic, no gene assigned.
- Adenosylcobalamin [extracellular] <=> Adenosylcobalamin [periplasm]. Adenosylcobalamin diffusion extracellular to periplasm, no gene assigned.
- Adenosylcobalamin [periplasm] + ATP [cytoplasm] + Water [cytoplasm] => Adenosylcobalamin [cytoplasm] + ADP [cytoplasm] + proton [cytoplasm] + hydrogenphosphate [cytoplasm]. Adenosylcobalamin transport via ABC system, periplasmatic, no gene assigned.
- Adenosylcobalamin [cytoplasm] => Adenosylcobalamin [periplasm]. Release of B12 by SIMPle Diffusion, periplasmatic, no gene assigned.
- 2-Oxoglutarate [extracellular] <=> 2-Oxoglutarate [periplasm]. 2-Oxoglutarate diffusion extracellular to periplasm, no gene assigned.
- 2-Oxoglutarate [periplasm] + proton [periplasm] <=> 2-Oxoglutarate [cytoplasm] + proton [cytoplasm]. 2-oxoglutarate reversible transport via symport, periplasmatic, no gene assigned.
- L-alanyl-L-aspartate [extracellular] <=> L-alanyl-L-aspartate [periplasm]. L-alanyl-L-aspartate diffusion extracellular to periplasm, no gene assigned.
- L-alanyl-L-aspartate [periplasm] + ATP [cytoplasm] + Water [cytoplasm] => ADP [cytoplasm] + L-alanyl-L-aspartate [cytoplasm] + proton [cytoplasm] + hydrogenphosphate [cytoplasm]. L-alanyl-L-aspartate transport via ABC system, periplasmatic, no gene assigned.
- L-alanyl-L-glutamine [extracellular] <=> L-alanyl-L-glutamine [periplasm]. L-alanyl-L-glutamine diffusion extracellular to periplasm, no gene assigned.
- L-alanyl-L-glutamine [periplasm] + ATP [cytoplasm] + Water [cytoplasm] => ADP [cytoplasm] + L-alanyl-L-glutamine [cytoplasm] + proton [cytoplasm] + hydrogenphosphate [cytoplasm]. L-alanyl-L-glutamine transport via ABC system, periplasmatic, no gene assigned.
- L-alanyl-L-glutamate [extracellular] <=> L-alanyl-L-glutamate [periplasm]. L-alanyl-L-glutamate diffusion extracellular to periplasm, no gene assigned.
- L-alanyl-L-glutamate [periplasm] + ATP [cytoplasm] + Water [cytoplasm] => ADP [cytoplasm] + L-alanyl-L-glutamate [cytoplasm] + proton [cytoplasm] + hydrogenphosphate [cytoplasm]. L-alanyl-L-glutamate transport via ABC system, periplasmatic, no gene assigned.
- L-alanylglycine [extracellular] <=> L-alanylglycine [periplasm]. L-alanylglycine diffusion extracellular to periplasm, no gene assigned.
- L-alanylglycine [periplasm] + ATP [cytoplasm] + Water [cytoplasm] => ADP [cytoplasm] + L-alanylglycine [cytoplasm] + proton [cytoplasm] + hydrogenphosphate [cytoplasm]. L-alanylglycine transport via ABC system, periplasmatic, no gene assigned.
- L-alanyl-L-histidine [extracellular] <=> L-alanyl-L-histidine [periplasm]. L-alanyl-L-histidine diffusion extracellular to periplasm, no gene assigned.
- L-alanyl-L-histidine [periplasm] + ATP [cytoplasm] + Water [cytoplasm] => ADP [cytoplasm] + L-alanyl-L-histidine [cytoplasm] + proton [cytoplasm] + hydrogenphosphate [cytoplasm]. L-alanyl-L-histidine transport via ABC system, periplasmatic, no gene assigned.
- L-alanyl-L-leucine [extracellular] <=> L-alanyl-L-leucine [periplasm]. L-alanyl-L-leucine diffusion extracellular to periplasm, no gene assigned.
- L-alanyl-L-leucine [periplasm] + ATP [cytoplasm] + Water [cytoplasm] => ADP [cytoplasm] + L-alanyl-L-leucine [cytoplasm] + proton [cytoplasm] + hydrogenphosphate [cytoplasm]. L-alanyl-L-leucine transport via ABC system, periplasmatic, no gene assigned.
- L-alanyl-L-threonine [extracellular] <=> L-alanyl-L-threonine [periplasm]. L-alanyl-L-threonine diffusion extracellular to periplasm, no gene assigned.
- L-alanyl-L-threonine [periplasm] + ATP [cytoplasm] + Water [cytoplasm] => ADP [cytoplasm] + L-alanyl-L-threonine [cytoplasm] + proton [cytoplasm] + hydrogenphosphate [cytoplasm]. L-alanyl-L-threonine transport via ABC system, periplasmatic, no gene assigned.
- D-alanine [extracellular] <=> D-alanine [periplasm]. D-alanine diffusion extracellular to periplasm, no gene assigned.
- D-alanine [periplasm] + proton [periplasm] <=> D-alanine [cytoplasm] + proton [cytoplasm]. D-Alanine Transport via Proton Symport, periplasmatic, no gene assigned.
- L-alanine [extracellular] <=> L-alanine [periplasm]. L-alanine diffusion extracellular to periplasm, no gene assigned.
- L-alanine [periplasm] + proton [periplasm] <=> L-alanine [cytoplasm] + proton [cytoplasm]. L-Alanine Reversible Transport via Proton Symport, periplasmatic, no gene assigned.
- Allantoin [extracellular] <=> Allantoin [periplasm]. Allantoin diffusion extracellular to periplasm, no gene assigned.
- Allantoin [periplasm] + proton [periplasm] <=> Allantoin [cytoplasm] + proton [cytoplasm]. Allatoin transport in via proton symport, periplasmatic, no gene assigned.
- L-arabinose [extracellular] <=> L-arabinose [periplasm]. L-arabinose diffusion extracellular to periplasm, no gene assigned.
- L-arabinose [periplasm] + ATP [cytoplasm] + Water [cytoplasm] => ADP [cytoplasm] + L-arabinose [cytoplasm] + proton [cytoplasm] + hydrogenphosphate [cytoplasm]. L-arabinose transport via ABC system, periplasmatic (EC 3.6.3.17), no gene assigned.
- L-arabinose [periplasm] + proton [periplasm] <=> L-arabinose [cytoplasm] + proton [cytoplasm]. L-arabinose transport via proton symport, periplasmatic, no gene assigned.
- Arbutin [extracellular] <=> Arbutin [periplasm]. Arbutin diffusion extracellular to periplasm, no gene assigned.
- Arbutin [periplasm] + Phosphoenolpyruvate [cytoplasm] => Arbutin 6-phosphate [cytoplasm] + Pyruvate [cytoplasm]. arbutin transport via PEP:Pyr PTS, periplasmatic, no gene assigned.
- L-arginine [extracellular] <=> L-arginine [periplasm]. L-arginine diffusion extracellular to periplasm, no gene assigned.
- L-arginine [periplasm] + ATP [cytoplasm] + Water [cytoplasm] => ADP [cytoplasm] + L-arginine [cytoplasm] + proton [cytoplasm] + hydrogenphosphate [cytoplasm]. L-arginine transport via ABC system, periplasmatic (EC 3.6.3.21), no gene assigned.
- L-arginine [periplasm] + Ornithine [cytoplasm] <=> L-arginine [cytoplasm] + Ornithine [periplasm]. Y+Lat2 Utilized Transport, periplasmatic, no gene assigned.
- ATP [cytoplasm] + Water [cytoplasm] + Ornithine [periplasm] => ADP [cytoplasm] + proton [cytoplasm] + Ornithine [cytoplasm] + hydrogenphosphate [cytoplasm]. ornithine transport via ABC system, periplasmatic (EC 3.6.3.21), no gene assigned.
- Ornithine [extracellular] <=> Ornithine [periplasm]. Ornithine diffusion extracellular to periplasm, no gene assigned.
- arsenite [extracellular] <=> arsenite [periplasm]. arsenite diffusion extracellular to periplasm, no gene assigned.
- arsenite [periplasm] <=> arsenite [cytoplasm]. arsenite transport via diffusion, periplasmatic, no gene assigned.
- arsenate [extracellular] <=> arsenate [periplasm]. arsenate diffusion extracellular to periplasm, no gene assigned.
- arsenate [periplasm] <=> arsenate [cytoplasm]. Arsenate transport via permease, periplasmatic, no gene assigned.
- L-aspartate [extracellular] <=> L-aspartate [periplasm]. L-aspartate diffusion extracellular to periplasm, no gene assigned.
- L-aspartate [periplasm] + ATP [cytoplasm] + Water [cytoplasm] => ADP [cytoplasm] + L-aspartate [cytoplasm] + proton [cytoplasm] + hydrogenphosphate [cytoplasm]. L-aspartate transport via ABC system, periplasmatic (EC 3.6.3.21), no gene assigned.
- L-aspartate [periplasm] + 2 proton [periplasm] <=> L-aspartate [cytoplasm] + 2 proton [cytoplasm]. Aspartate transport via proton symport (2 H), periplasmatic, no gene assigned.
- L-aspartate [periplasm] + 3 proton [periplasm] => L-aspartate [cytoplasm] + 3 proton [cytoplasm]. L-asparate transport via proton symport (3 H), periplasmatic, no gene assigned.
- (R)-3-hydroxybutyrate [extracellular] <=> (R)-3-hydroxybutyrate [periplasm]. (R)-3-hydroxybutyrate diffusion extracellular to periplasm, no gene assigned.
- (R)-3-hydroxybutyrate [periplasm] <=> (R)-3-hydroxybutyrate [cytoplasm]. Transport of (R)-3-hydroxybutanoate [extraorganism-cytosol](passive), periplasmatic, no gene assigned.
- R R 2 3 Butanediol [extracellular] <=> R R 2 3 Butanediol [periplasm]. R 2 3 Butanediol diffusion extracellular to periplasm, no gene assigned.
- R R 2 3 Butanediol [cytoplasm] <=> R R 2 3 Butanediol [periplasm]. R R butanediol transport inout via diffusion reversible, periplasmatic, no gene assigned.
- butanesulfonate [extracellular] <=> butanesulfonate [periplasm]. butanesulfonate diffusion extracellular to periplasm, no gene assigned.
- ATP [cytoplasm] + butanesulfonate [periplasm] + Water [cytoplasm] => ADP [cytoplasm] + butanesulfonate [cytoplasm] + proton [cytoplasm] + hydrogenphosphate [cytoplasm]. butanesulfonate transport via ABC system, periplasmatic, no gene assigned.
- Butyrate [extracellular] <=> Butyrate [periplasm]. butyrate diffusion extracellular to periplasm, no gene assigned.
- Butyrate [periplasm] + proton [periplasm] => Butyrate [cytoplasm] + proton [cytoplasm]. Butyrate transport via proton symport, periplasmatic, no gene assigned.
- calcium(2+) [extracellular] <=> calcium(2+) [periplasm]. calcium(2+) diffusion extracellular to periplasm (EC 3.6.3.8), no gene assigned.
- calcium(2+) [periplasm] + proton [cytoplasm] => calcium(2+) [cytoplasm] + proton [periplasm]. Calcium transport via proton antiport, irreversible, periplasmatic, no gene assigned.
- Cob(I)alamin [extracellular] <=> Cob(I)alamin [periplasm]. Cob(I)alamin diffusion extracellular to periplasm, no gene assigned.
- ATP [cytoplasm] + Cob(I)alamin [periplasm] + Water [cytoplasm] => ADP [cytoplasm] + Cob(I)alamin [cytoplasm] + proton [cytoplasm] + hydrogenphosphate [cytoplasm]. Cob(1)alamin transport via ABC system, periplasmatic (EC 3.6.3.33), no gene assigned.
- Cob(I)alamin [cytoplasm] => Cob(I)alamin [periplasm]. Cobalamin secretion, periplasmatic, no gene assigned.
- Cob(II)alamin [extracellular] <=> Cob(II)alamin [periplasm]. Cob(II)alamin diffusion extracellular to periplasm, no gene assigned.
- ATP [cytoplasm] + Cob(II)alamin [periplasm] + Water [cytoplasm] => ADP [cytoplasm] + Cob(II)alamin [cytoplasm] + proton [cytoplasm] + hydrogenphosphate [cytoplasm]. Cob(II)alamin transport via ABC system, periplasmatic, no gene assigned.
- ATP [cytoplasm] + Cadmium [cytoplasm] + Water [cytoplasm] => ADP [cytoplasm] + Cadmium [periplasm] + proton [cytoplasm] + hydrogenphosphate [cytoplasm]. cadmium transport out via ABC system, periplasmatic, no gene assigned.
- Cadmium [extracellular] <=> Cadmium [periplasm]. Cadmium diffusion extracellular to periplasm, no gene assigned.
- cellobiose [extracellular] <=> cellobiose [periplasm]. cellobiose diffusion extracellular to periplasm, no gene assigned.
- cellobiose [periplasm] + Phosphoenolpyruvate [cytoplasm] => 6-Phospho-beta-D-glucosyl-(1,4)-D-glucose [cytoplasm] + Pyruvate [cytoplasm]. cellobiose transport via PEPPyr PTS, periplasmatic, no gene assigned.
- L-cysteinylglycine [extracellular] <=> L-cysteinylglycine [periplasm]. L-cysteinylglycine diffusion extracellular to periplasm, no gene assigned.
- ATP [cytoplasm] + L-cysteinylglycine [periplasm] + Water [cytoplasm] => ADP [cytoplasm] + L-cysteinylglycine [cytoplasm] + proton [cytoplasm] + hydrogenphosphate [cytoplasm]. L-cysteinylglycine transport via ABC system, periplasmatic, no gene assigned.
- Choline [extracellular] <=> Choline [periplasm]. Choline diffusion extracellular to periplasm, no gene assigned.
- Choline [periplasm] + proton [periplasm] <=> Choline [cytoplasm] + proton [cytoplasm]. choline transport via proton symport, reversible, periplasmatic, no gene assigned.
- Citrate [extracellular] <=> Citrate [periplasm]. Citrate diffusion extracellular to periplasm, no gene assigned.
- Citrate [periplasm] + proton [periplasm] => Citrate [cytoplasm] + proton [cytoplasm]. citrate transport in via proton symport, periplasmatic, no gene assigned.
- ATP [cytoplasm] + 2 Citrate [periplasm] + Fe3+ [periplasm] + Water [cytoplasm] => ADP [cytoplasm] + 2 Citrate [cytoplasm] + Fe3+ [cytoplasm] + proton [cytoplasm] + hydrogenphosphate [cytoplasm]. iron (III) dicitrate transport via ABC system, periplasmatic, no gene assigned.
- Chloride [extracellular] <=> Chloride [periplasm]. Chloride diffusion extracellular to periplasm, no gene assigned.
- Chloride [periplasm] <=> Chloride [cytoplasm]. Major Facilitator(MFS) TCDB:2.A.1.14.6, periplasmatic, no gene assigned.
- Carbon dioxide [extracellular] <=> Carbon dioxide [periplasm]. carbon dioxide diffusion extracellular to periplasm, no gene assigned.
- Carbon dioxide [periplasm] <=> Carbon dioxide [cytoplasm]. CO2 Transporter via Diffusion, periplasmatic, no gene assigned.
- Co2+ [extracellular] <=> Co2+ [periplasm]. Co2+ diffusion extracellular to periplasm, no gene assigned.
- Co2+ [cytoplasm] <=> Co2+ [periplasm]. cobalt transport in/out via permease (no H+), periplasmatic, no gene assigned.
- cytosine [extracellular] <=> cytosine [periplasm]. cytosine diffusion extracellular to periplasm, no gene assigned.
- cytosine [periplasm] + proton [periplasm] => cytosine [cytoplasm] + proton [cytoplasm]. cytosine transport in via proton symport, periplasmatic, no gene assigned.
- Cu2+ [extracellular] <=> Cu2+ [periplasm]. Cu2+ diffusion extracellular to periplasm, no gene assigned.
- ATP [cytoplasm] + Cu2+ [periplasm] + Water [cytoplasm] => ADP [cytoplasm] + Cu2+ [cytoplasm] + proton [cytoplasm] + hydrogenphosphate [cytoplasm]. Copper transport via ABC system, periplasmatic, no gene assigned.
- ATP [cytoplasm] + Cu2+ [cytoplasm] + Water [cytoplasm] => ADP [cytoplasm] + Cu2+ [periplasm] + proton [cytoplasm] + hydrogenphosphate [cytoplasm]. Copper export via ATPase, periplasmatic, no gene assigned.
- Cyanate [extracellular] <=> Cyanate [periplasm]. Cyanate diffusion extracellular to periplasm, no gene assigned.
- Cyanate [periplasm] + proton [periplasm] => Cyanate [cytoplasm] + proton [cytoplasm]. Cyanate transport via proton symport, periplasmatic, no gene assigned.
- Cytidine [extracellular] <=> Cytidine [periplasm]. Cytidine diffusion extracellular to periplasm, no gene assigned.
- Cytidine [periplasm] + proton [periplasm] <=> Cytidine [cytoplasm] + proton [cytoplasm]. Cytidine Transport in via Proton Symport, Reversible, periplasmatic, no gene assigned.
- Diacetyl [cytoplasm] + proton [periplasm] => Diacetyl [periplasm] + proton [cytoplasm]. diacetyl transport out via proton antiport, periplasmatic, no gene assigned.
- Diacetyl [extracellular] <=> Diacetyl [periplasm]. Diacetyl diffusion extracellular to periplasm, no gene assigned.
- 2-deoxyadenosine [extracellular] <=> 2-deoxyadenosine [periplasm]. 2-deoxyadenosine diffusion extracellular to periplasm, no gene assigned.
- 2-deoxyadenosine [periplasm] + proton [periplasm] <=> 2-deoxyadenosine [cytoplasm] + proton [cytoplasm]. deoxyadenosine transport in via proton symport reversible, periplasmatic, no gene assigned.
- Deoxycytidine [extracellular] <=> Deoxycytidine [periplasm]. Deoxycytidine diffusion extracellular to periplasm, no gene assigned.
- Deoxycytidine [periplasm] + proton [periplasm] <=> Deoxycytidine [cytoplasm] + proton [cytoplasm]. deoxycytidine transport in via proton symport reversible, periplasmatic, no gene assigned.
- Deoxyguanosine [extracellular] <=> Deoxyguanosine [periplasm]. Deoxyguanosine diffusion extracellular to periplasm, no gene assigned.
- Deoxyguanosine [periplasm] + proton [periplasm] => Deoxyguanosine [cytoplasm] + proton [cytoplasm]. deoxyguanosine transport in via proton symport, periplasmatic, no gene assigned.
- 2,3-dihydroxicinnamic acid [extracellular] <=> 2,3-dihydroxicinnamic acid [periplasm]. 2,3-dihydroxicinnamic acid diffusion extracellular to periplasm, no gene assigned.
- 2,3-dihydroxicinnamic acid [periplasm] + proton [periplasm] <=> 2,3-dihydroxicinnamic acid [cytoplasm] + proton [cytoplasm]. 2,3-dihydroxicinnamic acid transport in via proton symport reversible, periplasmatic, no gene assigned.
- 3-(2,3-Dihydroxyphenyl)propanoate [extracellular] <=> 3-(2,3-Dihydroxyphenyl)propanoate [periplasm]. 3-(2,3-Dihydroxyphenyl)propanoate diffusion extracellular to periplasm, no gene assigned.
- 3-(2,3-Dihydroxyphenyl)propanoate [periplasm] + proton [periplasm] <=> 3-(2,3-Dihydroxyphenyl)propanoate [cytoplasm] + proton [cytoplasm]. 3-(2,3-Dihydroxyphenyl)propanoate transport in via proton symport reversible, periplasmatic, no gene assigned.
- Deoxyinosine [extracellular] <=> Deoxyinosine [periplasm]. Deoxyinosine diffusion extracellular to periplasm, no gene assigned.
- Deoxyinosine [periplasm] + proton [periplasm] => Deoxyinosine [cytoplasm] + proton [cytoplasm]. deoxyinosine transport in via proton symport, periplasmatic, no gene assigned.
- Dopamine [cytoplasm] + proton [cytoplasm] => Dopamine [periplasm] + proton [periplasm]. Dopamine transport out via proton symport, periplasmatic, no gene assigned.
- Dopamine [extracellular] <=> Dopamine [periplasm]. Dopamine diffusion extracellular to periplasm, no gene assigned.
- 2-deoxy-D-ribose [extracellular] <=> 2-deoxy-D-ribose [periplasm]. 2-deoxy-D-ribose diffusion extracellular to periplasm, no gene assigned.
- ATP [cytoplasm] + 2-deoxy-D-ribose [periplasm] + Water [cytoplasm] => ADP [cytoplasm] + 2-deoxy-D-ribose [cytoplasm] + proton [cytoplasm] + hydrogenphosphate [cytoplasm]. Deoxyribose transport via ABC system, periplasmatic, no gene assigned.
- Deoxyuridine [extracellular] <=> Deoxyuridine [periplasm]. Deoxyuridine diffusion extracellular to periplasm, no gene assigned.
- Deoxyuridine [periplasm] + proton [periplasm] => Deoxyuridine [cytoplasm] + proton [cytoplasm]. deoxyuridine transport in via proton symport, periplasmatic, no gene assigned.
- Ethanolamine [extracellular] <=> Ethanolamine [periplasm]. etha[c] diffusion extracellular to periplasm, no gene assigned.
- Ethanolamine [periplasm] + proton [periplasm] => Ethanolamine [cytoplasm] + proton [cytoplasm]. Ethanolamine transport in via proton symport, periplasmatic, no gene assigned.
- ethanesulfonate [extracellular] <=> ethanesulfonate [periplasm]. ethanesulfonate diffusion extracellular to periplasm, no gene assigned.
- ATP [cytoplasm] + ethanesulfonate [periplasm] + Water [cytoplasm] => ADP [cytoplasm] + ethanesulfonate [cytoplasm] + proton [cytoplasm] + hydrogenphosphate [cytoplasm]. ethanesulfonate transport via ABC system, periplasmatic, no gene assigned.
- Ethanol [extracellular] <=> Ethanol [periplasm]. ethanol diffusion extracellular to periplasm, no gene assigned.
- Ethanol [periplasm] + proton [periplasm] <=> Ethanol [cytoplasm] + proton [cytoplasm]. ethanol reversible transport via proton symport, periplasmatic, no gene assigned.
- formaldehyde [extracellular] <=> formaldehyde [periplasm]. formaldehyde diffusion extracellular to periplasm, no gene assigned.